Atrazine degradation in Bradyrhizobium forestalis

Class: Xenobiotic degradation. Proteins placed by automatic annotation (unreviewed entries).

Sub-pathway: biuret from cyanurate
Step 1 of 1: cyanuric acid amidohydrolase (EC 3.5.2.15). Genes: CVM73_20635 (A0A2M8R6K6)
  cyanurate + H2O = 1-carboxybiuret + H(+) [RHEA:70363]
